Carbohydrate-active enzymes of one genome, by CAZy family (locus or protein name [GenBank protein]).
Glycoside Hydrolases (GH) in 21 proteins; GlycosylTransferases (GT) in 40 proteins; Polysaccharide Lyases (PL) in 1 proteins; Carbohydrate Esterases (CE) in 11 proteins; Auxiliary Activitys (AA) in 2 proteins; Carbohydrate-Binding Modules (CBM) in 9 proteins

GH3
  ERICII_00918 [AVG11339.1]
GH4
  ERICII_01092 (MelA) [AVG11509.1]
  ERICII_00757 [AVG11191.1]
GH13
  ERICII_01744 (TreA) [AVG12135.1]
  ERICII_03200 (fragment) [AVG13516.1]
GH15
  ERICII_03638 [AVG13932.1]
GH18
  ERICII_03100 [AVG13419.1]
GH23
  ERICII_02468 [AVG12829.1]
  ERICII_03391 [AVG13697.1]
GH38
  ERICII_03058 [AVG13397.1]
  ERICII_03060 [AVG13399.1]
GH84
  ERICII_02011 (NagJ) [AVG12381.1]
GH85+CBM32
  ERICII_01605 [AVG12005.1]
GH88
  ERICII_02333 (UgL) [AVG12700.1]
GH125
  ERICII_03059 [AVG13398.1]
GH126
  ERICII_02924 [AVG13267.1]
GH170
  ERICII_03264 (fragment) [AVG13577.1]
GH171
  ERICII_00351 (fragment) [AVG10805.1]
GT2
  ERICII_00294 [AVG10757.1]
  ERICII_03169 (YkoT) [AVG13485.1]
  ERICII_03657 [AVG13949.1]
  ERICII_02899 [AVG13244.1]
  ERICII_03457 [AVG13760.1]
  ERICII_02895 [AVG13240.1]
  ERICII_00212 [AVG10689.1]
  ERICII_03740 (fragment) [AVG14031.1]
  ERICII_02896 [AVG13241.1]
  ERICII_03194 (fragment) [AVG13510.1]
  ERICII_02897 [AVG13242.1]
GT4
  ERICII_01981 [AVG12354.1]
  ERICII_00203 (WscE) [AVG10680.1]
  ERICII_00209 [AVG10686.1]
  ERICII_02904 [AVG13249.1]
  ERICII_03045 (CotsA) [AVG13384.1]
  ERICII_01983 [AVG12356.1]
  ERICII_01194 [AVG11605.1]
  ERICII_00210 [AVG10687.1]
  ERICII_01365 (YpjH) [AVG11767.1]
GT5
  ERICII_01445 (GlgA) [AVG11846.1]
GT8
  ERICII_01861 [AVG12248.1]
GT26
  ERICII_01121 (TarA) [AVG11538.1]
GT28
  ERICII_03658 (Ugtp2) [AVG13950.1]
  ERICII_01819 (fragment) [AVG12206.1]
  ERICII_02433 (MurG) [AVG12794.1]
  ERICII_01874 [AVG12261.1]
  ERICII_00333 (UgtP) [AVG10789.1]
  ERICII_00179 (Ugtp1) [AVG10656.1]
GT39
  ERICII_03534 [AVG13835.1]
GT51
  ERICII_00291 (Pbpf1) [AVG10754.1]
  ERICII_02599 (Pbpf2) [AVG12953.1]
  ERICII_02260 (PbpA) [AVG12627.1]
  ERICII_03892 (PbpG) [AVG14153.1]
GT84+GH189+GH94
  ERICII_01433 (NdvB) [AVG11834.1]
GT119
  ERICII_02434 (Spove2) [AVG12795.1]
  ERICII_02251 (FtsW) [AVG12618.1]
  ERICII_01738 (Spove1) [AVG12129.1]
  ERICII_02819 [AVG13165.1]
  ERICII_03373 [AVG13679.1]
PL8
  ERICII_02331 [AVG12698.1]
CE4
  ERICII_03791 (PdaB) [AVG14063.1]
  ERICII_00601 [AVG11038.1]
  ERICII_00787 (Yhen1) [AVG11221.1]
  ERICII_02503 [AVG12858.1]
  ERICII_01850 [AVG12237.1]
  ERICII_00727 [AVG11162.1]
  ERICII_02074 [AVG12444.1]
  ERICII_03122 [AVG13441.1]
  ERICII_03717 (Yhen2) [AVG14008.1]
CE9
  ERICII_00733 (NagA) [AVG11167.1]
CE14
  ERICII_01364 (YpjG) [AVG11766.1]
AA10+CBM5
  ERICII_02181 (Gbpa2) [AVG12550.1]
AA10+CBM5+CBM5
  ERICII_01478 (Gbpa1) [AVG11879.1]
CBM13
  ERICII_01671 (Yclj_2) [AVG12069.1]
CBM48+GH13
  ERICII_01442 (GlgB) [AVG11843.1]
CBM50
  ERICII_02315 [AVG12682.1]
  ERICII_03192 (Lysm_2) [AVG13508.1]
  ERICII_02573 (YneA) [AVG12928.1]
CBM50+CBM50
  ERICII_02800 (Lysm_1) [AVG13148.1]

This is Paenibacillus larvae subsp. larvae DSM 25430 DSM 25430; ERIC_II.